# Thhalv10026864m.g targets

Organism: Eutrema salsugineum
Source: PlantRegMap
Method: promoter scan with the factor's binding motif, no further support

Genes with the motif in their promoter (330):
Thhalv10012205m.g, Thhalv10028419m.g, Thhalv10017390m.g, Thhalv10026614m.g, Thhalv10019237m.g, Thhalv10021044m.g, Thhalv10002422m.g, Thhalv10012947m.g, Thhalv10028559m.g, Thhalv10027224m.g, Thhalv10009231m.g, Thhalv10012975m.g, Thhalv10025235m.g, Thhalv10027984m.g, Thhalv10010115m.g, Thhalv10026331m.g, Thhalv10000425m.g, Thhalv10010037m.g, Thhalv10023293m.g, Thhalv10023360m.g, Thhalv10015473m.g, Thhalv10027095m.g, Thhalv10006503m.g, Thhalv10011262m.g, Thhalv10009310m.g,
Thhalv10011956m.g, Thhalv10006932m.g, Thhalv10011756m.g, Thhalv10000100m.g, Thhalv10005584m.g, Thhalv10023820m.g, Thhalv10014021m.g, Thhalv10016604m.g, Thhalv10004012m.g, Thhalv10016472m.g, Thhalv10021588m.g, Thhalv10022703m.g, Thhalv10021426m.g, Thhalv10014413m.g, Thhalv10008884m.g, Thhalv10029000m.g, Thhalv10021647m.g, Thhalv10019106m.g, Thhalv10020871m.g, Thhalv10001649m.g, Thhalv10007309m.g, Thhalv10017629m.g, Thhalv10011375m.g, Thhalv10028461m.g, Thhalv10007532m.g,
Thhalv10024032m.g, Thhalv10009653m.g, Thhalv10001163m.g, Thhalv10009372m.g, Thhalv10007162m.g, Thhalv10024837m.g, Thhalv10001137m.g, Thhalv10012109m.g, Thhalv10002661m.g, Thhalv10018035m.g, Thhalv10021622m.g, Thhalv10000066m.g, Thhalv10010008m.g, Thhalv10028485m.g, Thhalv10008881m.g, Thhalv10008195m.g, Thhalv10018387m.g, Thhalv10010237m.g, Thhalv10017997m.g, Thhalv10006257m.g, Thhalv10000492m.g, Thhalv10012580m.g, Thhalv10028145m.g, Thhalv10023255m.g, Thhalv10023749m.g,
Thhalv10019504m.g, Thhalv10011867m.g, Thhalv10007478m.g, Thhalv10019435m.g, Thhalv10022530m.g, Thhalv10005834m.g, Thhalv10000527m.g, Thhalv10005203m.g, Thhalv10006868m.g, Thhalv10007696m.g, Thhalv10026456m.g, Thhalv10013809m.g, Thhalv10012182m.g, Thhalv10003787m.g, Thhalv10018318m.g, Thhalv10026060m.g, Thhalv10009673m.g, Thhalv10021508m.g, Thhalv10029389m.g, Thhalv10000994m.g, Thhalv10027673m.g, Thhalv10010925m.g, Thhalv10027471m.g, Thhalv10006804m.g, Thhalv10022909m.g,
Thhalv10002841m.g, Thhalv10008945m.g, Thhalv10008335m.g, Thhalv10006084m.g, Thhalv10010256m.g, Thhalv10026290m.g, Thhalv10016132m.g, Thhalv10024706m.g, Thhalv10019273m.g, Thhalv10014220m.g, Thhalv10004477m.g, Thhalv10003055m.g, Thhalv10018105m.g, Thhalv10023246m.g, Thhalv10025685m.g, Thhalv10026888m.g, Thhalv10019432m.g, Thhalv10003835m.g, Thhalv10001257m.g, Thhalv10028960m.g, Thhalv10019738m.g, Thhalv10018807m.g, Thhalv10011211m.g, Thhalv10024295m.g, Thhalv10017311m.g,
Thhalv10028732m.g, Thhalv10027981m.g, Thhalv10016694m.g, Thhalv10007943m.g, Thhalv10008530m.g, Thhalv10025302m.g, Thhalv10011065m.g, Thhalv10016760m.g, Thhalv10013359m.g, Thhalv10004692m.g, Thhalv10000096m.g, Thhalv10008643m.g, Thhalv10015588m.g, Thhalv10023088m.g, Thhalv10028121m.g, Thhalv10003061m.g, Thhalv10011583m.g, Thhalv10028848m.g, Thhalv10001320m.g, Thhalv10029300m.g, Thhalv10026849m.g, Thhalv10000716m.g, Thhalv10027838m.g, Thhalv10005881m.g, Thhalv10018444m.g,
Thhalv10023665m.g, Thhalv10005495m.g, Thhalv10016252m.g, Thhalv10019365m.g, Thhalv10009551m.g, Thhalv10000494m.g, Thhalv10022543m.g, Thhalv10020559m.g, Thhalv10010439m.g, Thhalv10001486m.g, Thhalv10025816m.g, Thhalv10008750m.g, Thhalv10020876m.g, Thhalv10024606m.g, Thhalv10016844m.g, Thhalv10025660m.g, Thhalv10004300m.g, Thhalv10023540m.g, Thhalv10014170m.g, Thhalv10003401m.g, Thhalv10000651m.g, Thhalv10012286m.g, Thhalv10000636m.g, Thhalv10024362m.g, Thhalv10010308m.g,
Thhalv10015258m.g, Thhalv10016848m.g, Thhalv10000840m.g, Thhalv10008999m.g, Thhalv10026412m.g, Thhalv10024894m.g, Thhalv10013149m.g, Thhalv10022008m.g, Thhalv10025189m.g, Thhalv10016377m.g, Thhalv10019478m.g, Thhalv10019178m.g, Thhalv10027952m.g, Thhalv10001229m.g, Thhalv10018778m.g, Thhalv10014994m.g, Thhalv10018422m.g, Thhalv10000944m.g, Thhalv10009070m.g, Thhalv10018780m.g, Thhalv10025755m.g, Thhalv10003194m.g, Thhalv10029030m.g, Thhalv10020200m.g, Thhalv10015725m.g,
Thhalv10021520m.g, Thhalv10027077m.g, Thhalv10023973m.g, Thhalv10014540m.g, Thhalv10025283m.g, Thhalv10013813m.g, Thhalv10007033m.g, Thhalv10023197m.g, Thhalv10024080m.g, Thhalv10026718m.g, Thhalv10015671m.g, Thhalv10000601m.g, Thhalv10019582m.g, Thhalv10010796m.g, Thhalv10020862m.g, Thhalv10017929m.g, Thhalv10021611m.g, Thhalv10006958m.g, Thhalv10001259m.g, Thhalv10029078m.g, Thhalv10000064m.g, Thhalv10022151m.g, Thhalv10024211m.g, Thhalv10019627m.g, Thhalv10018799m.g,
Thhalv10021978m.g, Thhalv10009334m.g, Thhalv10021169m.g, Thhalv10004851m.g, Thhalv10021309m.g, Thhalv10013846m.g, Thhalv10010533m.g, Thhalv10006437m.g, Thhalv10016513m.g, Thhalv10007384m.g, Thhalv10023230m.g, Thhalv10015399m.g, Thhalv10000726m.g, Thhalv10026635m.g, Thhalv10022795m.g, Thhalv10013134m.g, Thhalv10011002m.g, Thhalv10012015m.g, Thhalv10008486m.g, Thhalv10008736m.g, Thhalv10002906m.g, Thhalv10012519m.g, Thhalv10017809m.g, Thhalv10010225m.g, Thhalv10026362m.g,
Thhalv10028092m.g, Thhalv10000411m.g, Thhalv10011035m.g, Thhalv10021227m.g, Thhalv10003642m.g, Thhalv10015495m.g, Thhalv10012306m.g, Thhalv10026457m.g, Thhalv10000897m.g, Thhalv10007931m.g, Thhalv10029249m.g, Thhalv10012468m.g, Thhalv10002452m.g, Thhalv10027870m.g, Thhalv10021448m.g, Thhalv10027543m.g, Thhalv10011732m.g, Thhalv10018240m.g, Thhalv10016914m.g, Thhalv10004576m.g, Thhalv10020690m.g, Thhalv10012459m.g, Thhalv10014786m.g, Thhalv10002555m.g, Thhalv10024164m.g,
Thhalv10028491m.g, Thhalv10002423m.g, Thhalv10002195m.g, Thhalv10024752m.g, Thhalv10004662m.g, Thhalv10006182m.g, Thhalv10010645m.g, Thhalv10020823m.g, Thhalv10008869m.g, Thhalv10004371m.g, Thhalv10027847m.g, Thhalv10006082m.g, Thhalv10008830m.g, Thhalv10020917m.g, Thhalv10016050m.g, Thhalv10000130m.g, Thhalv10028823m.g, Thhalv10024631m.g, Thhalv10027882m.g, Thhalv10020844m.g, Thhalv10009445m.g, Thhalv10009982m.g, Thhalv10021914m.g, Thhalv10016606m.g, Thhalv10027773m.g,
Thhalv10012162m.g, Thhalv10000112m.g, Thhalv10016218m.g, Thhalv10010157m.g, Thhalv10011230m.g, Thhalv10000156m.g, Thhalv10013842m.g, Thhalv10006270m.g, Thhalv10020099m.g, Thhalv10023938m.g, Thhalv10024960m.g, Thhalv10014148m.g, Thhalv10006426m.g, Thhalv10001659m.g, Thhalv10015987m.g, Thhalv10015162m.g, Thhalv10014434m.g, Thhalv10010541m.g, Thhalv10005803m.g, Thhalv10023958m.g, Thhalv10010387m.g, Thhalv10007918m.g, Thhalv10004836m.g, Thhalv10008133m.g, Thhalv10005443m.g,
Thhalv10002904m.g, Thhalv10029091m.g, Thhalv10016168m.g, Thhalv10020750m.g, Thhalv10000729m.g
